Organism: Babjeviella inositovora NRRL Y-12698. Proteins placed by automatic annotation (unreviewed entries).

Member: molybdopterin molybdotransferase (EC 2.10.1.1); molybdopterin adenylyltransferase (EC 2.7.7.75). Genes: BABINDRAFT_160057 (A0A1E3QW25)
  adenylyl-molybdopterin + molybdate = Mo-molybdopterin + AMP + H(+) [RHEA:35047]
  molybdopterin + ATP + H(+) = adenylyl-molybdopterin + diphosphate [RHEA:31331]
Member: GTP 3',8-cyclase (EC 4.1.99.22). Genes: BABINDRAFT_18435 (A0A1E3QUY2)
  GTP + AH2 + S-adenosyl-L-methionine = (8S)-3',8-cyclo-7,8-dihydroguanosine 5'-triphosphate + 5'-deoxyadenosine + L-methionine + A + H(+) [RHEA:49576]
Member: cyclic pyranopterin monophosphate synthase (EC 4.6.1.17). Genes: BABINDRAFT_33295 (A0A1E3QWN0)
  (8S)-3',8-cyclo-7,8-dihydroguanosine 5'-triphosphate = cyclic pyranopterin phosphate + diphosphate [RHEA:49580]

Pathway: molybdopterin biosynthesis (cofactor biosynthesis) in Babjeviella inositovora NRRL Y-12698.
